# RNA biosynthesis > RNA polymerase II-dependent transcription > transcription initiation > basal transcription factor (TFIIb)

Organism: Manihot esculenta
Source: MapMan bin assignment (MapMan store resource 540)

Genes assigned to this bin (3):
- LOC110621045 (transcription initiation factor IIB-2)
- LOC110622252 (transcription initiation factor IIB-2)
- LOC110600611 (transcription initiation factor IIB)

Identifier: 15.3.3.2
Parent bin: RNA biosynthesis > RNA polymerase II-dependent transcription > transcription initiation
